Organism: Francisella opportunistica. Proteins placed by automatic annotation (unreviewed entries).

Sub-pathway: GDP-L-fucose from GDP-alpha-D-mannose
Step 2 of 2: GDP-L-fucose synthase (EC 1.1.1.271). Genes: fcl (CGC43_03125, A0A345JQP5)
  GDP-beta-L-fucose + NADP(+) = GDP-4-dehydro-alpha-D-rhamnose + NADPH + H(+) [RHEA:18885]

Pathway: GDP-L-fucose biosynthesis via de novo pathway (nucleotide-sugar biosynthesis) in Francisella opportunistica.
